Organism: Homo sapiens

Components:
C1orf226 (Uncharacterized protein C1orf226, UniProt A1L170)
NOS1AP (Carboxyl-terminal PDZ ligand of neuronal nitric oxide synthase protein, UniProt O75052)
SCRIB (Protein scribble homolog, UniProt Q14160)
NKAPL (NKAP-like protein, UniProt Q5M9Q1)
NKAP (NF-kappa-B-activating protein, UniProt Q8N5F7)
MYEF2 (Myelin expression factor 2, UniProt Q9P2K5)

hu.MAP: huMAP3_10469.1
Evidence: machine learning method evidence used in automatic assertion (ECO:0008004)

Complex: Predicted complex C1orf226-MYEF2-NKAP-NKAPL and others
Complex Portal accession: CPX-12738